D-Glutamine and D-glutamate metabolism in Ornithorhynchus anatinus
Subsystem of Path2Models BMID000000141074, a genome-scale metabolic model of Ornithorhynchus anatinus. It holds 4 reactions and 4 genes.
The model assigns no subsystems; reactions are grouped by the KEGG pathway of their KEGG reaction, so a group may be only a fragment of its pathway. Arrows are two-way because the pipeline did not curate directions.

reaction | equation | compartment | EC | gene rule | PMID
L-Glutamine amidohydrolase | H2O + L-glutamine zwitterion ⇌ NH4(+) + L-glutamate | intracellular | 1.4.1.13, 1.4.7.1, 3.5.1.2, 3.5.1.38, 4.3.3.6, 6.3.5.4, 6.3.5.5 | GLS or GLUL | -
L-glutamate:NAD+ oxidoreductase (deaminating) | H2O + NAD(+) + L-glutamate ⇌ H(+) + NADH(2-) + NH4(+) + 2-oxoglutarate | intracellular | 1.4.1.2, 1.4.1.3, 1.4.1.4 | 100092715 or GLUD1 | -
L-Glutamate:NADP+ oxidoreductase (deaminating) | H2O + NADP(+) + L-glutamate ⇌ H(+) + NH4(+) + 2-oxoglutarate + NADPH | intracellular | 1.4.1.13, 1.4.1.2, 1.4.1.3, 1.4.1.4 | GLUD1 or 100092715 | -
D-Glutamine amidohydrolase | NH4(+) + D-glutamate ⇌ D-glutamine + H2O | intracellular | 3.5.1.2, 3.5.1.35, 3.5.1.38 | GLS | -

Genes: 100092715, GLUD1, GLS, GLUL